AGORA2 Lachnospiraceae nov ERR1022389: Plant polysaccharide degradation
Organism: Lachnospiraceae nov ERR1022389
5 reactions and 7 genes.
Reactions are grouped by the subsystem they have in other AGORA2 strains.

reaction | equation | compartment | EC | gene rule | PMID
arabinotriose arabinosidase | Arabinotriose + 2 Water => 3 L-arabinose | extracellular | 3.2.1.55 | ERR1022389.contigs.RAST.CDS.1000 or ERR1022389.contigs.RAST.CDS.1887 | -
a-galactosidase (stachyose) | Water + Stachyose <=> D-Galactose + Raffinose | cytoplasm | 3.2.1.22 | ERR1022389.contigs.RAST.CDS.4808 or ERR1022389.contigs.RAST.CDS.359 or ERR1022389.contigs.RAST.CDS.611 | -
Raffinose galactohydrolase | Water + Raffinose => D-Galactose + Sucrose | cytoplasm | 3.2.1.22 | ERR1022389.contigs.RAST.CDS.359 or ERR1022389.contigs.RAST.CDS.4808 or ERR1022389.contigs.RAST.CDS.611 | -
raffinose hydrolyzing enzyme | Water + Raffinose => D-Fructose + Melibiose | cytoplasm | 3.2.1.26 | ERR1022389.contigs.RAST.CDS.4592 or ERR1022389.contigs.RAST.CDS.1992 | -
a-galactosidase (melibiose) | Water + Melibiose => D-Galactose + D-glucose | cytoplasm | 3.2.1.22 | ERR1022389.contigs.RAST.CDS.611 or ERR1022389.contigs.RAST.CDS.359 or ERR1022389.contigs.RAST.CDS.4808 | -